Organism: Cardamine hirsuta
Source: MapMan bin assignment (PLAZA 5.0)

Genes assigned to this bin (1):
- CARHR035240

MapMan bin: Multi-process regulation > UPR (Unfolded Protein Response) signalling > IRE1-bZIP60 pathway > transcription factor (bZIP60)
Identifier: 27.11.1.2
Parent bin: Multi-process regulation > UPR (Unfolded Protein Response) signalling > IRE1-bZIP60 pathway
